Organism: Cellulomonas triticagri. Proteins placed by automatic annotation (unreviewed entries).

Sub-pathway: L-homocysteine from O-succinyl-L-homoserine
Step 1 of 1. Genes: metZ (EBM89_02340, A0A3M2JQM7)
  O-succinyl-L-homoserine + hydrogen sulfide = L-homocysteine + succinate [RHEA:27826]

Sub-pathway: L-homoserine from L-aspartate
Step 1 of 3: aspartate kinase (EC 2.7.2.4). Genes: EBM89_09045 (A0A3M2JBW6)
  L-aspartate + ATP = 4-phospho-L-aspartate + ADP [RHEA:23776]
Step 2 of 3: aspartate-semialdehyde dehydrogenase (EC 1.2.1.11). Genes: asd (EBM89_09050, A0A3M2J6I4)
  L-aspartate 4-semialdehyde + phosphate + NADP(+) = 4-phospho-L-aspartate + NADPH + H(+) [RHEA:24284]
Step 3 of 3: homoserine dehydrogenase (EC 1.1.1.3). Genes: EBM89_14545 (A0A3M2J8Y7)
  L-homoserine + NAD(+) = L-aspartate 4-semialdehyde + NADH + H(+) [RHEA:15757]
  L-homoserine + NADP(+) = L-aspartate 4-semialdehyde + NADPH + H(+) [RHEA:15761]

Sub-pathway: O-acetyl-L-homoserine from L-homoserine
Step 1 of 1: homoserine O-acetyltransferase (EC 2.3.1.31). Genes: metXA (EBM89_17195, A0A3M2IUY1)
  L-homoserine + acetyl-CoA = O-acetyl-L-homoserine + CoA [RHEA:13701]

Not placed at a step:
Other members. Genes: EBM89_00070 (A0A3M2JLD6)

Pathway: L-methionine biosynthesis via de novo pathway (amino-acid biosynthesis) in Cellulomonas triticagri.
